A KEGG organism pathway
Organism: Haemophilus aegyptius (Prokaryotes > Bacteria > other Gammaproteobacteria > Haemophilus)
The steps and any description are KEGG's general ones. This genome's genes are matched to them by orthology.

## Interactions and regulation (reference wiring, genes placed by orthology)
D-Ribose activates rbsB.
D-Galactose activates mglB.
Dipeptide activates hbpA.

## Genes
rbsB (NCTC8502_00633): D-ribose transporter subunit [K10439]
mglB (NCTC8502_00181): D-galactose-binding periplasmic protein [K10540]
hbpA (NCTC8502_00152): heme-binding protein A [K12368]

This pathway is Bacterial chemotaxis - Haemophilus aegyptius.
KEGG pathway haeg02030
Class: Cellular Processes > Cell motility
